MapMan bin: RNA biosynthesis > DNA-dependent RNA polymerase (Pol) complexes > Pol I-V shared regulatory components > subunit 11
Species: Eucalyptus grandis
Database: MapMan bin assignment (PLAZA 5.0)
Identifier: 15.1.6.9
Parent bin: RNA biosynthesis > DNA-dependent RNA polymerase (Pol) complexes > Pol I-V shared regulatory components

Genes assigned to this bin (4):
Eucgr.G01035, LOC104452942, LOC104452947, LOC104454646
